Organism: Celeribacter baekdonensis B30. Proteins placed by automatic annotation (unreviewed entries).

Sub-pathway: CoA from (R)-pantothenate
Step 1 of 5: pantothenate kinase (EC 2.7.1.33). Genes: coaX (B30_04572, K2JFB8)
  (R)-pantothenate + ATP = (R)-4'-phosphopantothenate + ADP + H(+) [RHEA:16373]
Step 3 of 5: phosphopantothenoylcysteine decarboxylase (EC 4.1.1.36); phosphopantothenate--cysteine ligase (CTP) (EC 6.3.2.5). Genes: coaBC (B30_16748, K2IG08)
  N-[(R)-4-phosphopantothenoyl]-L-cysteine + H(+) = (R)-4'-phosphopantetheine + CO2 [RHEA:16793]
  (R)-4'-phosphopantothenate + L-cysteine + CTP = N-[(R)-4-phosphopantothenoyl]-L-cysteine + CMP + diphosphate + H(+) [RHEA:19397]
Step 4 of 5: pantetheine-phosphate adenylyltransferase (EC 2.7.7.3). Genes: coaD (B30_07891, K2JCT7)
  (R)-4'-phosphopantetheine + ATP + H(+) = 3'-dephospho-CoA + diphosphate [RHEA:19801]
Step 5 of 5: dephospho-CoA kinase (EC 2.7.1.24). Genes: coaE (B30_02395, K2JJB4)
  3'-dephospho-CoA + ATP = ADP + CoA + H(+) [RHEA:18245]

Pathway: coenzyme A biosynthesis (cofactor biosynthesis) in Celeribacter baekdonensis B30.
